cholesterol biosynthesis (diatoms) in Ascophyllum nodosum
Subsystem of 16bestgem Ascophyllum nodosum MALE, a genome-scale metabolic model of Ascophyllum nodosum. It holds 5 reactions and 8 genes.

reaction | equation | compartment | EC | gene rule | PMID
cycloeucalenol lyase (cyclopropane-decyclizing) | 31-norcycloartenol => 4α,14α-dimethyl-5α-cholesta-8,24-dien-3β-ol | cytosol | - | A_nodosum_M_contig1117_7_1 | -
sterol,NADPH:oxygen oxidoreductase (14-methyl cleaving) | 3 dioxygen + 3 a reduced [NADPH-hemoprotein reductase] + 4α,14α-dimethyl-5α-cholesta-8,24-dien-3β-ol => 4 H2O + 3 an oxidized [NADPH-hemoprotein reductase] + H+ + 4α-methyl-5α-cholesta-8,14,24-trien-3β-ol + formate | cytosol | - | A_nodosum_M_contig1587_13_1 | -
sterol,NADPH:oxygen oxidoreductase (14-methyl cleaving) | 4α-methyl-5α-cholesta-8,14,24-trien-3β-ol + NADPH + H+ => 4α-methyl-zymosterol + NADP+ | cytosol | - | (A_nodosum_M_contig51_52_1) or (A_nodosum_M_contig823_16_1) | -
RXN-11887 | 2 H+ + 5α-cholesta-7,24-dien-3β-ol + 2 a ferrocytochrome b5 + dioxygen => 7-dehydrodesmosterol + 2 a ferricytochrome b5 + 2 H2O | cytosol | - | (A_nodosum_M_contig1483_5_1) or (A_nodosum_M_contig542_32_2) | -
RXN66-27 | 7-dehydrodesmosterol + NADPH + H+ => desmosterol + NADP+ | cytosol | - | (A_nodosum_M_contig352_23_1) or (A_nodosum_M_contig22_84_2) | -